(S)-allantoin degradation in Rhizophagus irregularis DAOM 197198w

Class: Nitrogen metabolism. Proteins placed by automatic annotation (unreviewed entries).

Sub-pathway: allantoate from (S)-allantoin
Step 1 of 1: allantoinase (EC 3.5.2.5). Genes: RirG_104110 (A0A015KLZ9)
  (S)-allantoin + H2O = allantoate + H(+) [RHEA:17029]
